One subsystem of AGORA2 Neisseria macacae ATCC 33926, a genome-scale metabolic model of Neisseria macacae ATCC 33926, version 2.01: 11 reactions and 13 genes.
Reactions are grouped by the subsystem they have in other AGORA2 strains.

1. 4-amino-5-hydroxymethyl-2-methylpyrimidine synthetase
   5-amino-1-(5-phospho-D-ribosyl)imidazole + H2O → 4-Amino-5-hydroxymethyl-2-methylpyrimidine + glycolaldehyde + 0.5 O2 + phosphate  (cytoplasm)
   Genes: g.28897.CDS.1001

2. hydroxymethylpyrimidine kinase (ATP), EC 2.7.1.49
   4-Amino-5-hydroxymethyl-2-methylpyrimidine + ATP → 4-Amino-2-methyl-5-phosphomethylpyrimidine + ADP + H+  (cytoplasm)
   Genes: g.28897.CDS.78

3. phosphomethylpyrimidine kinase, EC 2.7.4.7
   4-Amino-2-methyl-5-phosphomethylpyrimidine + ATP → 2-Methyl-4-amino-5-hydroxymethylpyrimidine diphosphate + ADP  (cytoplasm)
   Genes: 997348.4.582_18.peg

4. thiamine-phosphate diphosphorylase, EC 2.5.1.3
   2-Methyl-4-amino-5-hydroxymethylpyrimidine diphosphate + 4-Methyl-5-(2-phosphoethyl)-thiazole + H+ → Diphosphate + Thiamin monophosphate  (cytoplasm)
   Genes: g.28897.CDS.362

5. thiamine-phosphate kinase, EC 2.7.4.16
   ATP + Thiamin monophosphate → ADP + Thiamine diphosphate  (cytoplasm)
   Genes: g.28897.CDS.949

6. Thiamine-phosphate diphosphorylase
   2-Methyl-4-amino-5-hydroxymethylpyrimidine diphosphate + 4-Methyl-5-[2-(phosphonooxy)ethyl]-1,3-thiazole-2-carboxylate + 2 H+ ⇌ CO2 + Diphosphate + Thiamin monophosphate  (cytoplasm)
   Genes: 997348.4.329_5.peg

7. 4-amino-2-methyl-5-phosphomethylpyrimidine synthetase
   5-amino-1-(5-phospho-D-ribosyl)imidazole + S-Adenosyl-L-methionine → 4-Amino-2-methyl-5-phosphomethylpyrimidine + carbon monoxide + 5-Deoxyadenosine + Formate + 2 H+ + L-methionine  (cytoplasm)
   Genes: 997348.4.1437_16.peg

8. Glycine oxidase, EC 1.4.3.19
   Glycine + O2 → Hydrogen peroxide + Iminoglycine  (cytoplasm)
   Genes: 997348.4.332.peg

9. Thiazole synthase
   1-deoxy-D-xylulose 5-phosphate + Iminoglycine + Thiocarboxy-[ThiS protein] ⇌ 2-[(2R,5Z)-2-Carboxy-4-methylthiazol-5(2H)-ylidene]ethyl phosphate + 2 H2O + H+ + [ThiS protein]  (cytoplasm)
   Genes: 997348.4.325.peg

10. GLYO1
   Glycine + H2O + O2 → glyoxylate + Hydrogen peroxide + Ammonium  (cytoplasm)
   Genes: g.28897.CDS.813

11. thiazole phosphate synthesis
   ATP + L-cysteine + 1-deoxy-D-xylulose 5-phosphate + L-tyrosine → 4-Hydroxy-benzyl alcohol + 4-Methyl-5-(2-phosphoethyl)-thiazole + L-alanine + AMP + CO2 + H2O + H+ + Diphosphate  (cytoplasm)
   Genes: unknown genes and g.28897.CDS.287 and g.28897.CDS.2493 and unknown gene and g.28897.CDS.676

Genes: g.28897.CDS.1001, 997348.4.1437_16.peg, 997348.4.325.peg, 997348.4.332.peg, g.28897.CDS.813, g.28897.CDS.78, 997348.4.582_18.peg, g.28897.CDS.287, g.28897.CDS.2493, g.28897.CDS.676, g.28897.CDS.949, g.28897.CDS.362, 997348.4.329_5.peg

Subsystem: Thiamine metabolism